A KEGG organism pathway
Organism: Achromobacter seleniivolatilans (Prokaryotes > Bacteria > Betaproteobacteria > Achromobacter)
Genes are placed on KEGG's reference pathway by orthology. The organism may not use every step.

Interactions and regulation (reference wiring, genes placed by orthology)
cheA activates cheY/RAS12_09750 [cheY] and RAS12_07890 [cheB]/RAS12_09725 [cheB]/RAS12_08780 [cheBR] by phosphorylation.
RAS12_07890 [cheB]/RAS12_09725 [cheB]/RAS12_08780 [cheBR] activates and inhibits RAS12_01990 [mcp] group (RAS12_01990 [mcp], RAS12_02755 [mcp], RAS12_07000 [mcp], RAS12_07265 [mcp], RAS12_07820 [mcp], RAS12_09710 [mcp], RAS12_16390 [mcp], RAS12_16610 [mcp], RAS12_20090 [mcp], RAS12_27015 [mcp], RAS12_27410 [mcp], RAS12_29780 [mcp], RAS12_03815 [tsr], RAS12_09605 [tsr], RAS12_09615 [tsr], RAS12_09620 [tsr], RAS12_09735 [tsr], RAS12_17870 [tsr], RAS12_29440 [tsr]) and RAS12_09115 [aer]/RAS12_09600 [aer] by demethylation.
RAS12_09115 [aer]/RAS12_09600 [aer] activates the complex of cheW + cheA.
RAS12_01990 [mcp] group activates the complex of cheW + cheA.
cheY/RAS12_09750 [cheY] acts indirectly on the complex of fliN + fliM + fliG.
The complex of fliN + fliM + fliG acts indirectly on the complex of motA/RAS12_05045 [motA] + motB/RAS12_05040 [motB].
cheD activates RAS12_01990 [mcp] group and RAS12_09115 [aer]/RAS12_09600 [aer].
RAS12_07895 [cheR]/RAS12_09730 [cheR]/RAS12_08780 [cheBR] activates and inhibits RAS12_01990 [mcp] group and RAS12_09115 [aer]/RAS12_09600 [aer] by methylation.
cheZ inhibits cheY/RAS12_09750 [cheY] by dephosphorylation.
fliN inhibits cheY/RAS12_09750 [cheY] by dephosphorylation.
D-Ribose activates RAS12_04490 [rbsB]/RAS12_25440 [rbsB].
Serine activates RAS12_03815 [tsr] group (RAS12_03815 [tsr], RAS12_09605 [tsr], RAS12_09615 [tsr], RAS12_09620 [tsr], RAS12_09735 [tsr], RAS12_17870 [tsr], RAS12_29440 [tsr]).
RAS12_03815 [tsr] group activates the complex of cheW + cheA.

Genes
RAS12_01990: methyl-accepting chemotaxis protein [K03406]
RAS12_02755: methyl-accepting chemotaxis protein [K03406]
RAS12_07000: methyl-accepting chemotaxis protein [K03406]
RAS12_07265: methyl-accepting chemotaxis protein [K03406]
RAS12_07820: methyl-accepting chemotaxis protein [K03406]
RAS12_09710: methyl-accepting chemotaxis protein [K03406]
RAS12_16390: methyl-accepting chemotaxis protein [K03406]
RAS12_16610: methyl-accepting chemotaxis protein [K03406]
RAS12_20090: methyl-accepting chemotaxis protein [K03406]
RAS12_27015: methyl-accepting chemotaxis protein [K03406]
RAS12_27410: methyl-accepting chemotaxis protein [K03406]
RAS12_29780: methyl-accepting chemotaxis protein [K03406]
RAS12_03815: methyl-accepting chemotaxis protein [K05874]
RAS12_09605: methyl-accepting chemotaxis protein [K05874]
RAS12_09615: methyl-accepting chemotaxis protein [K05874]
RAS12_09620: methyl-accepting chemotaxis protein [K05874]
RAS12_09735: methyl-accepting chemotaxis protein [K05874]
RAS12_17870: methyl-accepting chemotaxis protein [K05874]
RAS12_29440: methyl-accepting chemotaxis protein [K05874]
RAS12_09115: methyl-accepting chemotaxis protein [K03776]
RAS12_09600: methyl-accepting chemotaxis protein [K03776]
RAS12_04490: substrate-binding domain-containing protein [K10439]
RAS12_25440: substrate-binding domain-containing protein [K10439]
cheA (RAS12_09745): chemotaxis protein CheA [K03407; EC 2.7.13.3]
cheW (RAS12_09740): chemotaxis protein CheW [K03408]
cheY (RAS12_09720): chemotaxis response regulator CheY [K03413]
RAS12_09750: response regulator [K03413]
cheZ (RAS12_09715): protein phosphatase CheZ [K03414]
RAS12_07890: chemotaxis protein CheB [K03412; EC 3.1.1.61, 3.5.1.44]
RAS12_09725: chemotaxis response regulator protein-glutamate methylesterase [K03412; EC 3.1.1.61, 3.5.1.44]
RAS12_08780: CheR family methyltransferase [K13924; EC 2.1.1.80, 3.1.1.61]
cheD (RAS12_25175): chemoreceptor glutamine deamidase CheD [K03411; EC 3.5.1.44]
RAS12_07895: CheR family methyltransferase [K00575; EC 2.1.1.80]
RAS12_09730: CheR family methyltransferase [K00575; EC 2.1.1.80]
fliG (RAS12_09540): flagellar motor switch protein FliG [K02410]
fliM (RAS12_09570): flagellar motor switch protein FliM [K02416]
fliN (RAS12_09575): flagellar motor switch protein FliN [K02417]
RAS12_05045: MotA/TolQ/ExbB proton channel family protein [K02556]
motA (RAS12_09760): flagellar motor stator protein MotA [K02556]
RAS12_05040: OmpA family protein [K02557]
motB (RAS12_09755): flagellar motor protein MotB [K02557]

Name of this pathway: Bacterial chemotaxis - Achromobacter seleniivolatilans
KEGG pathway asel02030
Class: Cellular Processes > Cell motility
